# Taurine and hypotaurine metabolism - Mycoplasmopsis bovis Hubei-1
KEGG pathway mbh00430
Organism: Mycoplasmopsis bovis Hubei-1 (Prokaryotes > Bacteria > Mycoplasmatota > Mycoplasmopsis)
Projected from a reference pathway through KEGG orthologs, so not all of it need apply to this organism.
Class: Metabolism > Metabolism of other amino acids

Phosphate acetyltransferase-acetate kinase pathway, acetyl-CoA => acetate (module M00579, complete in this genome):
1. Acetyl-CoA <=> Acetyl phosphate. Acetyl-CoA + Orthophosphate <=> CoA + Acetyl phosphate (R00230, EC 2.3.1.8). Catalysed by phosphate acetyltransferase: eutD (MMB_0142), pta (MMB_0528).
2. Acetyl phosphate <=> Acetate. ATP + Acetate <=> ADP + Acetyl phosphate (R00315, EC 2.7.2.1). Catalysed by acetate kinase: ackA (MMB_0143), MMB_0529.

Modules complete in this genome:
- Phosphate acetyltransferase-acetate kinase pathway, acetyl-CoA => acetate (M00579)
